Clusters of the STRING functional association network
Organism: Helianthus annuus

Reticulon: A0A251RYD4, BTI2, A0A251SNW5, A0A251SUY8, A0A251TI99, A0A251TJH0, A0A251UM96, A0A251UR36, RTNLB3, A0A251V2J8
Mixed, incl. NatC complex, and Reticulon-like protein B17/18/21: A0A251RYD4, A0A251TI99, A0A251UM96, A0A251UR36, A0A251V2J8
RNA polymerase II transcription regulator complex: A0A251SAY5, A0A251SM69, A0A251SMS1, A0A251T6R3, A0A251UEA1
Peptidase C26, gamma-glutamyl-gamma-aminobutyrate hydrolase PuuD-like, and Lipid droplet: A0A1Y3BZM0, A0A251RR03, A0A251RXX4, OLEO, A0A251SGC9, A0A251SGJ8, A0A251SGU4, OLEO6, A0A251SJY4, RST1, A0A251TYI0, A0A251UGD6, A0A251UHX5, A0A251UM20, A0A251V4E4
Mixed, incl. Peptidase C26, gamma-glutamyl-gamma-aminobutyrate hydrolase PuuD-like, and Lipid droplet: A0A1Y3BZM0, A0A251RR03, OLEO, OLEO6, RST1, A0A251TYI0, A0A251UGD6, A0A251UHX5, A0A251UM20, A0A251V4E4
Mixed, incl. Alkane biosynthetic process, and Lipid droplet: A0A251RR03, OLEO, RST1, A0A251UGD6, A0A251V4E4
Mixed, incl. ALOG family, and Fucose metabolic process: A0A251RM89, A0A251RWA5, A0A251RX74, A0A251S5A4, A0A251S5U3, A0A251S7E6, A0A251SC27, A0A251SFE9, A0A251SK41, A0A251SLG5, A0A251SXC8, A0A251T517, A0A251T5G9, A0A251TGY2, A0A251TQT6, A0A251TVD1, A0A251U0H9, A0A251U1J4, RXW8, A0A251UE01, A0A251UG04, A0A251UHC6, A0A251UHK0, A0A251UL37, A0A251UVE2, A0A251UVP3, A0A251UXS3, A0A251UY00, A0A251UYC7, A0A251UZJ2, A0A251V4W3, A0A251V5G8, A0A251VB17, LSH2, A0A251VDJ9, A0A251VF51, A0A251VFH5, A0A251VQB4
Mixed, incl. Fucose metabolic process, and B3 domain-containing transcription factor LEC2-like: A0A251RM89, A0A251RWA5, A0A251RX74, A0A251S5U3, A0A251S7E6, A0A251SC27, A0A251SFE9, A0A251SK41, A0A251SLG5, A0A251T517, A0A251T5G9, A0A251TGY2, A0A251TQT6, A0A251U0H9, RXW8, A0A251UE01, A0A251UG04, A0A251UHC6, A0A251UHK0, A0A251UL37, A0A251UVE2, A0A251UVP3, A0A251UXS3, A0A251UZJ2, A0A251V4W3, A0A251V5G8, A0A251VB17, A0A251VDJ9, A0A251VF51, A0A251VFH5
Mixed, incl. B3 domain-containing transcription factor LEC2-like, and CSC1/OSCA1-like, 7TM region: A0A251RM89, A0A251RWA5, A0A251RX74, A0A251S7E6, A0A251SFE9, A0A251SLG5, A0A251T517, A0A251T5G9, A0A251TGY2, A0A251TQT6, A0A251U0H9, RXW8, A0A251UE01, A0A251UG04, A0A251UHK0, A0A251UVE2, A0A251UVP3, A0A251V5G8, A0A251VB17
Mixed, incl. B3 domain-containing transcription factor LEC2-like, and Protein heading date repressor 1: A0A251RM89, A0A251RX74, A0A251T517, A0A251T5G9, A0A251TQT6, RXW8, A0A251UE01, A0A251UG04, A0A251UHK0, A0A251UVP3, A0A251V5G8, A0A251VB17
Mixed, incl. CSC1/OSCA1-like, 7TM region: A0A251T517, A0A251T5G9, RXW8, A0A251UE01, A0A251V5G8
Mixed, incl. Intron-binding protein aquarius N-terminus, and Negative regulation of reactive oxygen species metabolic process: A0A251S968, A0A251SGP4, A0A251SST4, A0A251TSY2, A0A251U2J9
Protein heading date repressor 1, and B3 domain-containing transcription factor LEC2-like: A0A251RM89, A0A251RX74, A0A251UG04, A0A251UHK0, A0A251UVP3
Mixed, incl. Putative O-fucosyltransferase, plant, and Transmembrane receptor protein tyrosine kinase activity: A0A251SFE9, A0A251SLG5, A0A251TGY2, A0A251U0H9, A0A251UVE2
Fucose metabolic process, and Fucosylation: A0A251S5U3, A0A251SC27, A0A251SK41, A0A251UHC6, A0A251UL37, A0A251UXS3, A0A251UZJ2, A0A251VDJ9, A0A251VF51, A0A251VFH5
Fucosylation, and Glycosyl transferase family 8: A0A251S5U3, A0A251SK41, A0A251UL37, A0A251UXS3, A0A251VDJ9
ALOG family: A0A251SXC8, A0A251TVD1, A0A251U1J4, A0A251UYC7, LSH2
WRKY transcription factor, plant: A0A251RM56, A0A251RNH4, A0A251RNN7, A0A251RPZ9, A0A251RT14, WRKY18, A0A251RZB0, WRKY69, A0A251S516, A0A251SEW5, A0A251SLR6, A0A251SLV1, A0A251SPP1, A0A251SUA7, A0A251T091, A0A251T2U4, ATBZIP42, WRKY11, A0A251T976, A0A251T9D9, WRKY53, A0A251TGP6, A0A251TGP7, A0A251THG8, A0A251THS7, A0A251TJA7, A0A251TK73, A0A251TK76, A0A251TTS9, WRKY32, A0A251TUX8, A0A251TVT6, A0A251TXA1, A0A251U1Y6, A0A251U305, WRKY54, A0A251U4M5, A0A251UA94, A0A251UAA2, A0A251UBN0, A0A251UFM5, A0A251UJ74, A0A251UP96, WRKY72, A0A251UWJ6, A0A251UWK0, WRKY65, A0A251V629, A0A251V6W0, A0A251V775, WRKY41, A0A251VAL9, A0A251VAS8, A0A251VBQ0, A0A251VDC9, A0A251VP84
WRKY transcription factor, plant: A0A251RM56, A0A251RNH4, A0A251RNN7, A0A251RPZ9, A0A251RT14, WRKY18, A0A251RZB0, A0A251S516, A0A251SLR6, A0A251SLV1, A0A251SPP1, A0A251SUA7, A0A251T091, A0A251T2U4, WRKY11, A0A251T9D9, A0A251TGP6, A0A251TGP7, A0A251THG8, A0A251THS7, A0A251TJA7, A0A251TK73, A0A251TK76, A0A251TTS9, WRKY32, A0A251TVT6, A0A251TXA1, A0A251U1Y6, A0A251U305, WRKY54, A0A251U4M5, A0A251UA94, A0A251UAA2, A0A251UBN0, A0A251UFM5, A0A251UJ74, A0A251UP96, WRKY72, A0A251UWJ6, A0A251UWK0, WRKY65, A0A251V629, A0A251V6W0, A0A251V775, WRKY41, A0A251VAL9, A0A251VAS8, A0A251VBQ0, A0A251VDC9, A0A251VP84
WRKY transcription factor, plant: A0A251RM56, A0A251RNH4, A0A251RNN7, A0A251RPZ9, A0A251RT14, WRKY18, A0A251S516, A0A251SLR6, A0A251SLV1, A0A251SUA7, A0A251T091, A0A251T2U4, A0A251T9D9, A0A251TGP6, A0A251TGP7, A0A251THG8, A0A251THS7, A0A251TK73, A0A251TTS9, A0A251TVT6, A0A251TXA1, A0A251U1Y6, A0A251U305, WRKY54, A0A251U4M5, A0A251UA94, A0A251UAA2, A0A251UBN0, A0A251UFM5, A0A251UJ74, A0A251UP96, WRKY72, A0A251UWJ6, A0A251UWK0, WRKY65, A0A251V629, WRKY41, A0A251VAL9, A0A251VAS8, A0A251VBQ0, A0A251VDC9, A0A251VP84
WRKY transcription factor, plant: A0A251RM56, A0A251RNH4, A0A251RNN7, A0A251RPZ9, WRKY18, A0A251S516, A0A251SLR6, A0A251SLV1, A0A251T091, A0A251T2U4, A0A251T9D9, A0A251TGP7, A0A251THG8, A0A251THS7, A0A251TTS9, A0A251TVT6, WRKY54, A0A251UA94, A0A251UAA2, A0A251UBN0, A0A251UJ74, A0A251UP96, WRKY72, A0A251UWK0, A0A251V629, A0A251VAL9, A0A251VAS8, A0A251VBQ0, A0A251VDC9, A0A251VP84
WRKY transcription factor, plant: A0A251RM56, A0A251RNH4, A0A251RNN7, WRKY18, A0A251S516, A0A251SLV1, A0A251T091, A0A251T2U4, A0A251TGP7, A0A251THG8, A0A251THS7, A0A251TVT6, A0A251UJ74, WRKY72, A0A251UWK0, A0A251V629, A0A251VAL9, A0A251VAS8, A0A251VBQ0
Mixed, incl. Response to chitin, and Indole phytoalexin metabolic process: A0A251RM56, A0A251RNH4, A0A251THS7, A0A251TVT6, A0A251V629, A0A251VAS8, A0A251VBQ0
Response to chitin, and WRKY transcription factor, plant: WRKY18, A0A251SLV1, A0A251TGP7, A0A251UJ74, WRKY72, A0A251VAL9
Mixed, incl. Cellular heat acclimation, and Plant zinc cluster domain: A0A251RPZ9, A0A251SLR6, A0A251T9D9, A0A251UA94, A0A251UBN0, A0A251UP96, A0A251VP84
WRKY transcription factor, plant: A0A251RT14, A0A251SUA7, A0A251U1Y6, A0A251UFM5, WRKY41
Mixed, incl. Plant zinc cluster domain, and G-box binding protein MFMR: A0A251SPP1, WRKY11, A0A251TJA7, A0A251TK76, A0A251V6W0
Mixed, incl. Expansin, and Zn-cluster domain: A0A251S468, A0A251SA44, WRKY58, A0A251ST37, A0A251T431, A0A251T455, ATEXPA9, A0A251T7B7, A0A251T9V2, WRKY1, A0A251TM09, A0A251TN09, A0A251TP33, A0A251TQT3, A0A251TS91, A0A251TY41, ATEXPA10, A0A251U2T5, A0A251U5V4, A0A251U5W0, A0A251U6B6, ATEXPA3, A0A251UJD5, A0A251UNF6, A0A251UQU9, A0A251UX99, A0A251VMC6
Mixed, incl. Expansin, and Chloroplast protein import component Toc34: A0A251SA44, WRKY58, A0A251T431, A0A251T455, ATEXPA9, A0A251T7B7, A0A251T9V2, A0A251TP33, A0A251TQT3, A0A251TS91, A0A251TY41, A0A251U2T5, A0A251U5V4, A0A251U6B6, A0A251UJD5, A0A251UNF6, A0A251UQU9, A0A251UX99, A0A251VMC6
Mixed, incl. AIG1 family, and Expansin: A0A251SA44, A0A251T431, A0A251T455, ATEXPA9, A0A251T9V2, A0A251TP33, A0A251TQT3, A0A251TY41, A0A251U2T5, A0A251U5V4, A0A251UJD5, A0A251UX99
Mixed, incl. AIG1 family, and Zn-cluster domain: A0A251SA44, A0A251T455, A0A251T9V2, A0A251TP33, A0A251TQT3, A0A251UJD5
Mixed, incl. Disordered region downstream of MFMR, and BSD domain: A0A251RM50, A0A251SAJ7, A0A251TBN5, A0A251TM06, A0A251U934, A0A251UN74, A0A251URM7, A0A251V212, A0A251V3M4, A0A251V6P2
BSD domain, and WRKY transcription factor, plant: A0A251SAJ7, A0A251TBN5, A0A251U934, A0A251V3M4, A0A251V6P2
Mixed, incl. Bud13, and snoRNA splicing: BUD13, A0A251T1Y7, A0A251T567, DHX16, A0A251U014, A0A251V0X4, A0A251VA92
Mixed, incl. RF2-like transcription factor, bZIP domain, and Plant zinc cluster domain: A0A251RS70, A0A251RU66, A0A251S0L7, WRKY21, A0A251SEE9, BZP19, A0A251SXP0, A0A251T489, A0A251T8M4, A0A251UF22, A0A251V106, ATBZIP61, A0A251V6Z9
Mixed, incl. RF2-like transcription factor, bZIP domain, and Plant zinc cluster domain: A0A251RS70, WRKY21, BZP19, A0A251T489, A0A251UF22, A0A251V106
RF2-like transcription factor, bZIP domain, and Zinc finger C2H2 superfamily: A0A251RU66, A0A251S0L7, A0A251SEE9, A0A251SXP0, A0A251V6Z9
Mixed, incl. Defense response to nematode, and Major pollen allergen Lol pI: A0A251RL79, A0A251S7M8, A0A251SND0, A0A251SVG1, A0A251SY09, AtbZIP5, EXB18, A0A251U8A4, NAC1, A0A251VA33
Mixed, incl. Defense response to nematode, and G-box binding factor 1-like, bZIP domain, plant: A0A251S7M8, A0A251SND0, AtbZIP5, A0A251U8A4, NAC1
Mixed, incl. Maintenance of dormancy, and Pathogenesis-related protein Bet v I family: A0A251RM97, A0A251RQA2, A0A251S186, A0A251S5V4, A0A251T5U6, MLP423, WRKY61, A0A251TQH8, MYB62, A0A251VBT7, A0A251VGN2, ZAT7
